Nucleotide metabolism > pyrimidines > de novo biosynthesis > aspartate transcarbamoylase (ATC)
Beta vulgaris subsp. vulgaris, MapMan bin assignment (MapMan store resource 534)

Identifier: 6.2.1.2
Parent bin: Nucleotide metabolism > pyrimidines > de novo biosynthesis

Genes assigned to this bin (1):
- bv4_088660_yawq
